Malonyl-CoA biosynthesis in Rhizobacter koreensis

Class: Lipid metabolism. Proteins placed by automatic annotation (unreviewed entries).

Sub-pathway: malonyl-CoA from acetyl-CoA
Step 1 of 1: biotin carboxylase (EC 6.3.4.14). Genes: accC (HQN59_08000, A0A7Y6TW29)
  N(6)-biotinyl-L-lysyl-[protein] + hydrogencarbonate + ATP = N(6)-carboxybiotinyl-L-lysyl-[protein] + ADP + phosphate + H(+) [RHEA:13501]
Step 1 of 1: acetyl-CoA carboxytransferase (EC 2.1.3.15). Genes: accD (HQN59_05415, A0A7Y6TVR0), accA (HQN59_17870, A0A7Y6TXX9)
  N(6)-carboxybiotinyl-L-lysyl-[protein] + acetyl-CoA = N(6)-biotinyl-L-lysyl-[protein] + malonyl-CoA [RHEA:54728]
